Sphingolipid metabolism in Motacilla alba

Class: Lipid metabolism. Proteins placed by automatic annotation (unreviewed entries).

Member: sphingomyelin phosphodiesterase (EC 3.1.4.12). Genes: Smpd3 (MOTALB_R03683, A0A7K5C7B6)
  a sphingomyelin + H2O = phosphocholine + an N-acylsphing-4-enine + H(+) [RHEA:19253]
  an N-(acyl)-sphingosylphosphocholine + H2O = an N-acyl-sphingoid base + phosphocholine + H(+) [RHEA:45300]
  1-O-octadecyl-sn-glycero-3-phosphocholine + H2O = 1-O-octadecyl-sn-glycerol + phosphocholine + H(+) [RHEA:39923]
  a sphingosylphosphocholine + H2O = a sphingoid base + phosphocholine + H(+) [RHEA:45296]
  1-hexadecanoyl-sn-glycero-3-phosphocholine + H2O = 1-hexadecanoyl-sn-glycerol + phosphocholine + H(+) [RHEA:41119]
  N-(hexadecanoyl)-sphing-4-enine-1-phosphocholine + H2O = N-hexadecanoylsphing-4-enine + phosphocholine + H(+) [RHEA:45644]
  N-(15Z-tetracosenoyl)sphing-4-enine-1-phosphocholine + H2O = N-(15Z-tetracosenoyl)-sphing-4-enine + phosphocholine + H(+) [RHEA:45320]
  N-(tetracosanoyl)-sphing-4-enine-1-phosphocholine + H2O = N-tetracosanoyl-sphing-4-enine + phosphocholine + H(+) [RHEA:45324]
Member: ceramidase (EC 3.5.1.23). Genes: Acer3 (MOTALB_R05095, A0A7K5CE64), Acer2 (MOTALB_R11487, A0A7K5CEI5), Acer1 (MOTALB_R12356, A0A7K5CL43)
  an N-acylsphing-4-enine + H2O = sphing-4-enine + a fatty acid [RHEA:20856]
  N-(9Z-octadecenoyl)-sphing-4-enine + H2O = sphing-4-enine + (9Z)-octadecenoate [RHEA:41299]
  an N-acylsphinganine + H2O = sphinganine + a fatty acid [RHEA:33551]
Member. Genes: Cers4 (MOTALB_R10050, A0A7K5BKT1), Cers5 (MOTALB_R06929, A0A7K5BVA7), Cers6 (MOTALB_R06373, A0A7K5BXG6), Cers2 (MOTALB_R05004, A0A7K5C0H2), Cers3 (MOTALB_R03966, A0A7K5C9Q4)
  sphinganine + octadecanoyl-CoA = N-(octadecanoyl)-sphinganine + CoA + H(+) [RHEA:36547]
Member. Genes: Ugcg (MOTALB_R11304, A0A7K5CBT1)
  N-(9Z-octadecenoyl)-sphing-4-enine + UDP-alpha-D-xylose = beta-D-xylosyl-(1<->1')-N-(9Z-octadecenoyl)-sphing-4-enine + UDP + H(+) [RHEA:70247]
  UDP-alpha-D-xylose + an N-acylsphing-4-enine = a beta-D-xylosyl-(1<->1')-N-acylsphing-4-enine + UDP + H(+) [RHEA:70243]
Other members. Genes: Sptssb_1 (MOTALB_R14401, A0A7K5C922), Sptssb_0 (MOTALB_R13068, A0A7K5C9J2)
